Organism: Thalassovita mangrovi. Proteins placed by automatic annotation (unreviewed entries).

Member: molybdopterin synthase (EC 2.8.1.12). Genes: GR167_12790 (A0A6L8LJD7)
  2 [molybdopterin-synthase sulfur-carrier protein]-C-terminal-Gly-aminoethanethioate + cyclic pyranopterin phosphate + H2O = molybdopterin + 2 [molybdopterin-synthase sulfur-carrier protein]-C-terminal Gly-Gly + 2 H(+) [RHEA:26333]
Member: molybdopterin molybdotransferase (EC 2.10.1.1). Genes: GR167_01905 (A0A6L8LDD7)
  adenylyl-molybdopterin + molybdate = Mo-molybdopterin + AMP + H(+) [RHEA:35047]
Member: GTP 3',8-cyclase (EC 4.1.99.22). Genes: moaA (GR167_04435, A0A6L8LJ94)
  GTP + AH2 + S-adenosyl-L-methionine = (8S)-3',8-cyclo-7,8-dihydroguanosine 5'-triphosphate + 5'-deoxyadenosine + L-methionine + A + H(+) [RHEA:49576]
Member: cyclic pyranopterin monophosphate synthase (EC 4.6.1.17). Genes: moaC (GR167_01900, A0A6L8LI11)
  (8S)-3',8-cyclo-7,8-dihydroguanosine 5'-triphosphate = cyclic pyranopterin phosphate + diphosphate [RHEA:49580]
Other members. Genes: GR167_12105 (A0A6L8LNA8), moaB (GR167_18270, A0A6L8LVT7)

Pathway: molybdopterin biosynthesis (cofactor biosynthesis) in Thalassovita mangrovi.
